Target: Sacm1l
Organism: Mus musculus (translated from human by orthology)
Identifier: Q9EP69
Protein name: Phosphatidylinositol-3-phosphatase SAC1

Regulation collected from pathway and interaction resources:
- Foxp3 (Forkhead box protein P3) regulates transcription of Sacm1l [HTRIdb; PMID 20554955]
- Binding partners, no direction known: Copa [HINT, HPRD; PMID 14527956, 35271311]; Copg1 [HINT, HPRD, IntAct; PMID 14527956, 33961781]; Creb3l1 [HuRI, IntAct; PMID 32296183]; Slc7a1 [HuRI, IntAct; PMID 32296183]